Organism: Agrocybe pediades. Proteins placed by automatic annotation (unreviewed entries).

Other members. Genes: D9613_007257 (A0A8H4QHB8)

Pathway: 2-deoxy-D-ribose 1-phosphate degradation (carbohydrate degradation) in Agrocybe pediades.
